Organism: Promicromonospora citrea. Proteins placed by automatic annotation (unreviewed entries).

Sub-pathway: CoA from (R)-pantothenate
Step 1 of 5: pantothenate kinase (EC 2.7.1.33). Genes: coaA (GCM10010102_05240, A0A8H9L3D5)
  (R)-pantothenate + ATP = (R)-4'-phosphopantothenate + ADP + H(+) [RHEA:16373]
Step 3 of 5: phosphopantothenoylcysteine decarboxylase (EC 4.1.1.36); phosphopantothenate--cysteine ligase (CTP) (EC 6.3.2.5). Genes: coaBC (GCM10010102_25650, A0A8H9L3Q6)
  N-[(R)-4-phosphopantothenoyl]-L-cysteine + H(+) = (R)-4'-phosphopantetheine + CO2 [RHEA:16793]
  (R)-4'-phosphopantothenate + L-cysteine + CTP = N-[(R)-4-phosphopantothenoyl]-L-cysteine + CMP + diphosphate + H(+) [RHEA:19397]
Step 4 of 5: pantetheine-phosphate adenylyltransferase (EC 2.7.7.3). Genes: coaD (GCM10010102_09310, A0A8H9GEG3)
  (R)-4'-phosphopantetheine + ATP + H(+) = 3'-dephospho-CoA + diphosphate [RHEA:19801]
Step 5 of 5: dephospho-CoA kinase (EC 2.7.1.24). Genes: coaE (GCM10010102_37840, A0A8H9L5H4)
  3'-dephospho-CoA + ATP = ADP + CoA + H(+) [RHEA:18245]

Pathway: coenzyme A biosynthesis (cofactor biosynthesis) in Promicromonospora citrea.
